One subsystem of EMBL GEMs Paracoccus aminophilus JCM 7686, a genome-scale metabolic model of Paracoccus aminophilus JCM 7686: 8 reactions and 1 gene.
The model file names no subsystems; reactions are grouped by the subsystem or pathway that their identifiers have in BiGG, VMH, KEGG or MetaCyc, so a group may be only a fragment of its pathway.

1. FMN dependent monooxygenase  ethanesulfonate
   O2 + Ethanesulfonate + Flavin mononucleotide reduced → Acetaldehyde + FMN + H+ + H2O + Sulfite  (cytosol)
   Genes: WP_020952276.1

2. Sulfite reductase  NADPH2, EC 1.8.1.2
   4 H+ + 3 NADPH + Sulfite → 3 H2O + Hydrogen sulfide + 3 NADP+  (cytosol)

3. FmnRD dependent monooxygenase  methanesulfonate
   Methanesulfonate + O2 + Flavin mononucleotide reduced → Formaldehyde + FMN + H+ + H2O + Sulfite  (cytosol)
   Genes: WP_020952276.1

4. FMN dependent monooxygenase  butanesulfonate
   O2 + Butanesulfonate + Flavin mononucleotide reduced → Butanal + FMN + H+ + H2O + Sulfite  (cytosol)
   Genes: WP_020952276.1

5. FMN dependent monooxygenase  hexanesulfonate
   O2 + Flavin mononucleotide reduced + Hexanesulfonate → FMN + H+ + H2O + Sulfite + Hexanal  (cytosol)
   Genes: WP_020952276.1

6. FMN dependent monooxygenase  taurine
   O2 + Taurine + Flavin mononucleotide reduced → FMN + H+ + H2O + Sulfite + Aminoacetaldehyde  (cytosol)
   Genes: WP_020952276.1

7. FMN dependent monooxygenase  sulfoacetate
   O2 + Flavin mononucleotide reduced + Sulfoacetate → FMN + Glyoxylate + H+ + H2O + Sulfite  (cytosol)
   Genes: WP_020952276.1

8. FMN dependent monooxygenase  isethionate
   O2 + Flavin mononucleotide reduced + Isethionate → FMN + Glycolaldehyde + H+ + H2O + Sulfite  (cytosol)
   Genes: WP_020952276.1

Subsystem: Phosphate and sulfur